Organism: Pseudooceanicola marinus. Proteins placed by automatic annotation (unreviewed entries).

Sub-pathway: dimethylallyl diphosphate from (2E)-4-hydroxy-3-methylbutenyl diphosphate
Step 1 of 1: 4-hydroxy-3-methylbut-2-enyl diphosphate reductase (EC 1.17.7.4). Genes: ispH (PSM7751_03081, A0A1X6ZU62)
  isopentenyl diphosphate + 2 oxidized [2Fe-2S]-[ferredoxin] + H2O = (2E)-4-hydroxy-3-methylbut-2-enyl diphosphate + 2 reduced [2Fe-2S]-[ferredoxin] + 2 H(+) [RHEA:24488]
  dimethylallyl diphosphate + 2 oxidized [2Fe-2S]-[ferredoxin] + H2O = (2E)-4-hydroxy-3-methylbut-2-enyl diphosphate + 2 reduced [2Fe-2S]-[ferredoxin] + 2 H(+) [RHEA:24825]

Pathway: dimethylallyl diphosphate biosynthesis (isoprenoid biosynthesis) in Pseudooceanicola marinus.
